Organism: Candidatus Kurthia intestinigallinarum. Proteins placed by automatic annotation (unreviewed entries).

Member: preQ1 synthase (EC 1.7.1.13). Genes: queF (QI30_02500, A0A433RXN4)
  7-aminomethyl-7-carbaguanine + 2 NADP(+) = 7-cyano-7-carbaguanine + 2 NADPH + 3 H(+) [RHEA:13409]
Member: tRNA-guanosine(34) preQ1 transglycosylase (EC 2.4.2.29). Genes: tgt (QI30_13175, A0A433RRV2)
  7-aminomethyl-7-carbaguanine + guanosine(34) in tRNA = 7-aminomethyl-7-carbaguanosine(34) in tRNA + guanine [RHEA:24104]
Member: S-adenosylmethionine:tRNA ribosyltransferase-isomerase (EC 2.4.99.17). Genes: queA (QI30_13170, A0A433RRW9)
  7-aminomethyl-7-carbaguanosine(34) in tRNA + S-adenosyl-L-methionine = epoxyqueuosine(34) in tRNA + adenine + L-methionine + 2 H(+) [RHEA:32155]

Pathway: tRNA-queuosine biosynthesis (trna modification) in Candidatus Kurthia intestinigallinarum.
